Path2Models BMID000000141232: Tryptophan metabolism
Organism: Burkholderia vietnamiensis (strain G4 / LMG 22486)
27 reactions and 61 genes.
The model assigns no subsystems; reactions are grouped by the KEGG pathway of their KEGG reaction, so a group may be only a fragment of its pathway. Arrows are two-way because the pipeline did not curate directions.

- H2O + crotonoyl-CoA(4-) <-> (S)-3-hydroxybutanoyl-CoA(4-) in the intracellular. (S)-3-Hydroxybutanoyl-CoA hydro-lyase (EC 4.2.1.-, 4.2.1.116, 4.2.1.17, 4.2.1.55), encoded by Bcep1808_0521 or Bcep1808_3006 or Bcep1808_4573 or MetaCyc_GJNA_3407_MONOMER or MetaCyc_GJNA_5150_MONOMER or MetaCyc_GJNA_5501_MONOMER.
- H(+) + NADH(2-) + acetoacetyl-CoA(4-) <-> (S)-3-hydroxybutanoyl-CoA(4-) + NAD(+) in the intracellular. (S)-3-Hydroxybutanoyl-CoA:NAD+ oxidoreductase (EC 1.1.1.157, 1.1.1.211, 1.1.1.35), encoded by Bcep1808_1838 or Bcep1808_2826 or Bcep1808_2976 or Bcep1808_3392 or Bcep1808_5069 or Bcep1808_5645.
- CoA + 2-oxoadipate(2-) + NAD(+) <-> NADH(2-) + CO(2) + glutaryl-CoA(5-) in the intracellular. 2-oxoadipate dehydrogenase complex (EC 1.2.1.52, 1.2.4.2, 1.8.1.4, 2.3.1.61), encoded by Bcep1808_1474.
- CO(2) + crotonoyl-CoA(4-) + a reduced electron-transfer flavoprotein <-> Electron-transferring flavoprotein + glutaryl-CoA(5-) in the intracellular. Glutaryl-CoA:(acceptor) 2,3-oxidoreductase (decarboxylating) (EC 1.3.8.6, 1.3.99.7), encoded by Bcep1808_0749.
- 2 H(+) + cis,cis-2-amino-3-(3-oxoprop-1-enyl)but-2-enedioate <-> CO(2) + 2-aminomuconic 6-semialdehyde in the intracellular. 2-Amino-3-carboxymuconate semialdehyde carboxy-lyase (EC 4.1.1.45), encoded by Bcep1808_6383 or MetaCyc_GJNA_6472_MONOMER.
- H2O + 2-aminomuconic 6-semialdehyde + NAD(+) <-> 2 H(+) + NADH(2-) + 2-Aminomuconate in the intracellular. 2-Aminomuconate semialdehyde:NAD+ 6-oxidoreductase (EC 1.2.1.32), encoded by Bcep1808_7602 or MetaCyc_GJNA_7693_MONOMER.
- H(+) + H2O + 2-Aminomuconate <-> H(+) + NH4(+) + (3E)-2-oxohex-3-enedioate in the intracellular. 2-aminomuconate aminohydrolase (EC 3.5.99.5), no gene assigned.
- H2O + indole-3-acetamide <-> NH4(+) + indole-3-acetate in the intracellular. Indole-3-acetamide amidohydrolase (EC 3.5.1.4), encoded by Bcep1808_0235 or Bcep1808_5212 or Bcep1808_7170 or MetaCyc_GJNA_5667_MONOMER or MetaCyc_GJNA_5862_MONOMER or MetaCyc_GJNA_3401_MONOMER or MetaCyc_GJNA_4415_MONOMER or MetaCyc_GJNA_239_MONOMER or MetaCyc_GJNA_973_MONOMER or MetaCyc_GJNA_5295_MONOMER or MetaCyc_GJNA_7260_MONOMER.
- H2O + indole-3-acetaldehyde + NAD(+) <-> 2 H(+) + NADH(2-) + indole-3-acetate in the intracellular. Indole-3-acetaldehyde:NAD+ oxidoreductase (EC 1.2.1.3), encoded by Bcep1808_0140 or Bcep1808_2504 or Bcep1808_3523 or Bcep1808_6684 or MetaCyc_GJNA_143_MONOMER or MetaCyc_GJNA_2574_MONOMER.
- H(+) + indole-3-acetonitrile + 2 H2O <-> H(+) + NH4(+) + indole-3-acetate in the intracellular. 3-Indoleacetonitrile aminohydrolase (EC 3.5.5.1), encoded by Bcep1808_0666 or Bcep1808_0701 or MetaCyc_GJNA_6140_MONOMER or MetaCyc_GJNA_688_MONOMER or MetaCyc_GJNA_723_MONOMER or MetaCyc_GJNA_1671_MONOMER.
- 2 H(+) + NADH(2-) + (5-hydroxyindol-3-yl)acetate <-> (5-hydroxyindol-3-yl)acetaldehyde + H2O + NAD(+) in the intracellular. 5-Hydroxyindoleacetaldehyde:NAD+ oxidoreductase (EC 1.2.1.3), encoded by Bcep1808_0140 or Bcep1808_2504 or Bcep1808_3523 or Bcep1808_6684 or MetaCyc_GJNA_143_MONOMER or MetaCyc_GJNA_2574_MONOMER.
- H(+) + (5-hydroxyindol-3-yl)acetate + hydrogen peroxide <-> (5-hydroxyindol-3-yl)acetaldehyde + H2O + dioxygen in the intracellular. 5-hydroxyindoleacetaldehyde:oxygen oxidoreductase (EC 1.2.3.1), encoded by Bcep1808_0140 or Bcep1808_2504 or Bcep1808_3523 or Bcep1808_6684.
- 2 H(+) + 2 hydrogen peroxide + 2 superoxide + Cinnavalininate <-> 2 3-hydroxyanthranilate + 4 dioxygen in the intracellular. R02670 (EC 1.11.1.21, 1.11.1.6), encoded by Bcep1808_0024 or Bcep1808_5733 or Bcep1808_0687 or Bcep1808_5214.
- H2O + 3-hydroxy-L-kynurenine zwitterion <-> H(+) + L-alanine zwitterion + 3-hydroxyanthranilate in the intracellular. 3-Hydroxy-L-kynurenine hydrolase (EC 3.7.1.3), encoded by Bcep1808_2700 or MetaCyc_GJNA_2771_MONOMER.
- H(+) + cis,cis-2-amino-3-(3-oxoprop-1-enyl)but-2-enedioate <-> 3-hydroxyanthranilate + dioxygen in the intracellular. 3-Hydroxyanthranilate:oxygen 3,4-oxidoreductase (decyclizing) (EC 1.13.11.6), no gene assigned.
- dioxygen + L-tryptophan zwitterion <-> N-formyl-L-kynurenine zwitterion in the intracellular. L-tryptophan:oxygen 2,3-oxidoreductase (decyclizing) (EC 1.13.11.11, 1.13.11.52), encoded by Bcep1808_2701.
- H(+) + L-kynurenine zwitterion + formate <-> N-formyl-L-kynurenine zwitterion + H2O in the intracellular. N-Formyl-L-kynurenine amidohydrolase (EC 3.5.1.9), encoded by Bcep1808_2699.
- H(+) + N-formylanthranilate + L-alanine zwitterion <-> N-formyl-L-kynurenine zwitterion + H2O in the intracellular. Formylkynurenine hydrolase (EC 3.7.1.3), encoded by Bcep1808_2700.
- dioxygen + L-tryptophan zwitterion <-> CO(2) + H2O + indole-3-acetamide in the intracellular. L-tryptophan:oxygen 2-oxidoreductase (decarboxylating) (EC 1.13.12.3), encoded by Bcep1808_4425 or MetaCyc_GJNA_4507_MONOMER.
- indole-3-acetamide <-> indole-3-acetonitrile + H2O in the intracellular. Indole-3-acetamide hydro-lyase (EC 4.2.1.84), encoded by MetaCyc_GJNA_688_MONOMER.
- H2O + NADP(+) + 3-hydroxy-L-kynurenine zwitterion <-> H(+) + L-kynurenine zwitterion + dioxygen + NADPH in the intracellular. L-Kynurenine,NADPH:oxygen oxidoreductase (3-hydroxylating) (EC 1.14.13.9), no gene assigned.
- H2O + L-kynurenine zwitterion <-> H(+) + anthranilate + L-alanine zwitterion in the intracellular. L-Kynurenine hydrolase (EC 3.7.1.3), encoded by Bcep1808_2700 or MetaCyc_GJNA_2771_MONOMER.
- H2O + N-formylanthranilate <-> H(+) + anthranilate + formate in the intracellular. N-Formylanthranilate amidohydrolase (EC 3.5.1.9), encoded by Bcep1808_2699.
- H2O + 5-hydroxy-N-formylkynurenine <-> H(+) + 5-hydroxy-L-kynurenine + formate in the intracellular. Aryl-formylamine amidohydrolase (EC 3.5.1.9), encoded by Bcep1808_2699.
- CoA + acetoacetyl-CoA(4-) <-> 2 acetyl-CoA(4-) in the intracellular. Acetyl-CoA:acetyl-CoA C-acetyltransferase (EC 2.3.1.16, 2.3.1.9), encoded by Bcep1808_0519 or Bcep1808_1717 or Bcep1808_1836 or Bcep1808_2877 or Bcep1808_3594 or Bcep1808_4015 or Bcep1808_5507 or Bcep1808_5644.
- H2O + quinolinate(2-) <-> cis,cis-2-amino-3-(3-oxoprop-1-enyl)but-2-enedioate in the intracellular. R04293, no gene assigned.
- 2-oxoglutarate + L-tryptophan zwitterion <-> 3-(indol-3-yl)pyruvate + L-glutamate in the intracellular. L-Tryptophan:2-oxoglutarate aminotransferase (EC 2.6.1.27), encoded by MetaCyc_GJNA_4965_MONOMER or MetaCyc_GJNA_2358_MONOMER.